# Arpc1a
Organism: Mus musculus (translated from human by orthology)
Identifier: Q9R0Q6
Protein name: Actin-related protein 2/3 complex subunit 1A

Regulation collected from pathway and interaction resources:
Signalling regulators without a cited paper, each activates Arpc1a: Brk1, Was, Wasf1, Wasf2, Wasf3, Wasl [Wang]
Binding partners, no direction known: Actr2 [HINT, Wang; PMID 26496610, 26655834, 33961781, 35271311]; Actr3 [HINT, Wang; PMID 26655834, 33961781]; Actr3b [HINT, IntAct, SPIKE; PMID 17353931, 33961781, 17145710]; Arpc2 [HINT, Wang; PMID 26655834, 33961781, 35271311]; Arpc3 [HINT, Wang; PMID 26655834, 33961781, 35271311]; Arpc4 [HINT, Wang; PMID 26655834, 32661131, 33961781]